Organism: Litoreibacter albidus. Proteins placed by automatic annotation (unreviewed entries).

Member: anhydro-N-acetylmuramic acid kinase (EC 2.7.1.170). Genes: anmK (SAMN04488001_2399, A0A1H2Z1A0)
  1,6-anhydro-N-acetyl-beta-muramate + ATP + H2O = N-acetyl-D-muramate 6-phosphate + ADP + H(+) [RHEA:24952]

Pathway: peptidoglycan recycling (cell wall biogenesis) in Litoreibacter albidus.
